Pathway: Glycine, serine and threonine metabolism - Sinorhizobium chiapasense
KEGG pathway schp00260
Organism: Sinorhizobium chiapasense (Prokaryotes > Bacteria > Alphaproteobacteria > Sinorhizobium)
Genes are placed on KEGG's reference pathway by orthology. The organism may not use every step.
Class: Metabolism > Amino acid metabolism

[Threonine biosynthesis, aspartate => homoserine => threonine (module M00018, complete in this genome)]
Step 1: L-Aspartate => 4-Phospho-L-aspartate. ATP + L-Aspartate <=> ADP + 4-Phospho-L-aspartate (R00480, EC 2.7.2.4). Catalysed by aspartate kinase: RB548_14820.
Step 2: 4-Phospho-L-aspartate => L-Aspartate 4-semialdehyde. L-Aspartate 4-semialdehyde + Orthophosphate + NADP+ <=> 4-Phospho-L-aspartate + NADPH + H+ (R02291, EC 1.2.1.11). Catalysed by aspartate-semialdehyde dehydrogenase: RB548_18320.
Step 3: L-Aspartate 4-semialdehyde <=> L-Homoserine. L-Homoserine + NAD+ <=> L-Aspartate 4-semialdehyde + NADH + H+ (R01773, EC 1.1.1.3). Catalysed by homoserine dehydrogenase: RB548_06975. Alternatively: L-Homoserine + NADP+ <=> L-Aspartate 4-semialdehyde + NADPH + H+ (R01775, EC 1.1.1.3). Catalysed by homoserine dehydrogenase: RB548_06975.
Step 4: L-Homoserine => O-Phospho-L-homoserine. ATP + L-Homoserine <=> ADP + O-Phospho-L-homoserine (R01771, EC 2.7.1.39). Catalysed by homoserine kinase type II: RB548_03260.
Step 5: O-Phospho-L-homoserine => L-Threonine. O-Phospho-L-homoserine + H2O <=> L-Threonine + Orthophosphate (R01466, EC 4.2.3.1). Catalysed by threonine synthase: thrC (RB548_03300).

[Betaine degradation, bacteria, betaine => pyruvate (module M00975, complete in this genome)]
Step 1: Betaine => N,N-Dimethylglycine. Betaine + NADH + H+ + Oxygen <=> N,N-Dimethylglycine + NAD+ + Formaldehyde + H2O (R13016, EC 1.14.13.251). Catalysed by glycine betaine monooxygenase A: RB548_03040, RB548_18975; glycine betaine monooxygenase B: RB548_03045, RB548_18970.
Step 2: N,N-Dimethylglycine => Sarcosine. N,N-Dimethylglycine + Tetrahydrofolate + Electron-transferring flavoprotein <=> Sarcosine + 5,10-Methylenetetrahydrofolate + Reduced electron-transferring flavoprotein (R01565, EC 1.5.8.4). Catalysed by dimethylglycine dehydrogenase: RB548_12995.
Step 3: Sarcosine => Glycine. Sarcosine + H2O + Oxygen <=> Glycine + Formaldehyde + Hydrogen peroxide (R00610, EC 1.5.3.1). Catalysed by sarcosine oxidase, subunit alpha: RB548_16000; sarcosine oxidase, subunit beta: RB548_16010; sarcosine oxidase, subunit delta: RB548_16005; sarcosine oxidase, subunit gamma: RB548_15995. Alternatively: Sarcosine + Tetrahydrofolate + Oxygen <=> Glycine + 5,10-Methylenetetrahydrofolate + Hydrogen peroxide (R12967, EC 1.5.3.24). Catalysed by sarcosine oxidase, subunit alpha: RB548_16000; sarcosine oxidase, subunit beta: RB548_16010; sarcosine oxidase, subunit delta: RB548_16005; sarcosine oxidase, subunit gamma: RB548_15995.
Step 4: Glycine <=> L-Serine. 5,10-Methylenetetrahydrofolate + Glycine + H2O <=> Tetrahydrofolate + L-Serine (R00945, EC 2.1.2.1). Catalysed by glycine hydroxymethyltransferase: glyA (RB548_05175).
Step 5: L-Serine => Pyruvate. L-Serine <=> Pyruvate + Ammonia (R00220, EC 4.3.1.17, 4.3.1.19). Catalysed by L-serine dehydratase: RB548_06235; threonine dehydratase: ilvA (RB548_07390), RB548_20455, RB548_28405, eutB (RB548_29190).

[Ectoine degradation, ectoine => aspartate (module M00919, complete in this genome)]
Step 1: Ectoine => N(alpha)-Acetyl-L-2,4-diaminobutyrate. Ectoine + H2O <=> N(alpha)-Acetyl-L-2,4-diaminobutyrate (R09800, EC 3.5.4.44). Catalysed by ectoine hydrolase: doeA (RB548_29180), RB548_29220.
Step 2: N(alpha)-Acetyl-L-2,4-diaminobutyrate => L-2,4-Diaminobutanoate. N(alpha)-Acetyl-L-2,4-diaminobutyrate + H2O <=> L-2,4-Diaminobutanoate + Acetate (R09801, EC 3.5.1.125). Catalysed by N2-acetyl-L-2,4-diaminobutanoate deacetylase: doeB (RB548_29175).
Step 3: L-2,4-Diaminobutanoate => L-Aspartate 4-semialdehyde. L-Glutamate + L-Aspartate 4-semialdehyde <=> 2-Oxoglutarate + L-2,4-Diaminobutanoate (R06977, EC 2.6.1.76). Catalysed by L-2,4-diaminobutyrate transaminase: RB548_22320, RB548_29260.
Step 4: L-Aspartate 4-semialdehyde => L-Aspartate. L-Aspartate 4-semialdehyde + NAD+ + H2O <=> L-Aspartate + NADH + H+ (R09805, EC 1.2.1.-). Catalysed by aspartate-semialdehyde dehydrogenase: RB548_29255.

[Serine biosynthesis, glycerate-3P => serine (module M00020, complete in this genome)]
Step 1: 3-Phospho-D-glycerate <=> 3-Phosphonooxypyruvate. 3-Phospho-D-glycerate + NAD+ <=> 3-Phosphonooxypyruvate + NADH + H+ (R01513, EC 1.1.1.95). Catalysed by D-3-phosphoglycerate dehydrogenase / 2-oxoglutarate reductase: serA (RB548_15325).
Step 2: 3-Phosphonooxypyruvate <=> O-Phospho-L-serine. O-Phospho-L-serine + 2-Oxoglutarate <=> 3-Phosphonooxypyruvate + L-Glutamate (R04173, EC 2.6.1.52). Catalysed by phosphoserine aminotransferase: RB548_15330.
Step 3: O-Phospho-L-serine => L-Serine. O-Phospho-L-serine + H2O <=> L-Serine + Orthophosphate (R00582, EC 3.1.3.3). Catalysed by phosphoserine phosphatase: serB (RB548_12210).

[Betaine biosynthesis, choline => betaine (module M00555, complete in this genome)]
Step 1: Choline => Betaine aldehyde. Choline + Acceptor <=> Betaine aldehyde + Reduced acceptor (R01025, EC 1.1.99.1). Catalysed by choline dehydrogenase: betA (RB548_03470).
Step 2: Betaine aldehyde => Betaine. Betaine aldehyde + NAD+ + H2O <=> Betaine + NADH + 2 H+ (R02565, EC 1.2.1.8). Catalysed by betaine-aldehyde dehydrogenase: betB (RB548_03475), RB548_16805, RB548_31525. Alternatively: Betaine aldehyde + NADP+ + H2O <=> Betaine + NADPH + 2 H+ (R02566, EC 1.2.1.8). Catalysed by betaine-aldehyde dehydrogenase: betB, RB548_16805, RB548_31525.

[Glycine cleavage system (module M00621, complete in this genome)]
Step 1: Glycine + Lipoylprotein <=> [Protein]-S8-aminomethyldihydrolipoyllysine + CO2 (R03425, EC 1.4.4.2). Catalysed by glycine cleavage system P protein (glycine dehydrogenase): gcvP (RB548_07880).
Step 2: [Protein]-S8-aminomethyldihydrolipoyllysine + Tetrahydrofolate <=> Dihydrolipoylprotein + 5,10-Methylenetetrahydrofolate + Ammonia (R04125, EC 2.1.2.10). Catalysed by glycine cleavage system T protein (aminomethyltransferase): gcvT (RB548_07870).
Step 3: Dihydrolipoylprotein => Lipoylprotein. Dihydrolipoylprotein + NAD+ <=> Lipoylprotein + NADH + H+ (R03815, EC 1.8.1.4). Catalysed by dihydrolipoyl dehydrogenase: lpdA (RB548_06450), lpdA (RB548_16435), lpdA (RB548_17320).
Step 4: From the substrate of step 2: Glycine + Tetrahydrofolate => Ammonia + 5,10-Methylenetetrahydrofolate. Glycine + Tetrahydrofolate + NAD+ <=> 5,10-Methylenetetrahydrofolate + Ammonia + CO2 + NADH + H+ (R01221, EC 1.4.1.27). Catalysed by glycine cleavage system P protein (glycine dehydrogenase): gcvP; dihydrolipoyl dehydrogenase: lpdA; glycine cleavage system T protein (aminomethyltransferase): gcvT; glycine cleavage system H protein: gcvH (RB548_07875).

[Further reactions]
- N(gamma)-Acetyldiaminobutyrate => Ectoine. N(gamma)-Acetyldiaminobutyrate <=> H2O + Ectoine (R06979, EC 4.2.1.108). Catalysed by L-ectoine synthase: RB548_18385.
- 5-Hydroxyectoine <=> (2S,3S)-2-Acetamido-3-hydroxy-4-aminobutyrate. 5-Hydroxyectoine + H2O <=> (2S,3S)-2-Acetamido-3-hydroxy-4-aminobutyrate (R13638, EC 3.5.4.44). Catalysed by ectoine hydrolase: doeA, RB548_29220.
- (2S,3S)-2-Acetamido-3-hydroxy-4-aminobutyrate => 4-Amino-L-allothreonine. (2S,3S)-2-Acetamido-3-hydroxy-4-aminobutyrate + H2O <=> 4-Amino-L-allothreonine + Acetate (R13639, EC 3.5.1.125). Catalysed by N2-acetyl-L-2,4-diaminobutanoate deacetylase: doeB.
- L-Threonine <=> Glycine. L-Threonine <=> Glycine + Acetaldehyde (R00751, EC 4.1.2.48). Catalysed by threonine aldolase: RB548_15790.
- Glycine <=> L-2-Amino-3-oxobutanoic acid. Acetyl-CoA + Glycine <=> CoA + L-2-Amino-3-oxobutanoic acid (R00371, EC 2.3.1.29). Catalysed by glycine C-acetyltransferase: RB548_13195.
- Glycine => 5-Aminolevulinate. Succinyl-CoA + Glycine <=> 5-Aminolevulinate + CoA + CO2 (R00830, EC 2.3.1.37). Catalysed by 5-aminolevulinate synthase: hemA (RB548_17015), hemA (RB548_20895), hemA (RB548_20955).
- Glycine <=> L-Allothreonine. L-Allothreonine <=> Glycine + Acetaldehyde (R06171, EC 4.1.2.48). Catalysed by threonine aldolase: RB548_15790.
- L-Threonine => 2-Oxobutanoate. L-Threonine <=> 2-Oxobutanoate + Ammonia (R00996, EC 4.3.1.19). Catalysed by threonine dehydratase: ilvA, RB548_20455, RB548_28405, eutB.
- L-Threonine => L-2-Amino-3-oxobutanoic acid. L-Threonine + NAD+ <=> L-2-Amino-3-oxobutanoic acid + NADH + H+ (R01465, EC 1.1.1.103). Catalysed by threonine 3-dehydrogenase: tdh (RB548_13190).
- L-Serine => Phosphatidylserine. CDP-diacylglycerol + L-Serine <=> CMP + Phosphatidylserine (R01800, EC 2.7.8.8). Catalysed by CDP-diacylglycerol---serine O-phosphatidyltransferase: pssA (RB548_04760), RB548_22560, RB548_24410.
- L-Serine => L-Tryptophan. L-Serine + Indoleglycerol phosphate <=> L-Tryptophan + D-Glyceraldehyde 3-phosphate + H2O (R02722, EC 4.2.1.20). Catalysed by tryptophan synthase alpha chain: trpA (RB548_18605); tryptophan synthase beta chain: trpB (RB548_18600).
- D-Glycerate <=> Hydroxypyruvate. D-Glycerate + NAD+ <=> Hydroxypyruvate + NADH + H+ (R01388, EC 1.1.1.81). Catalysed by glyoxylate/hydroxypyruvate reductase: RB548_19325, RB548_28320.
- D-Glycerate <=> Hydroxypyruvate. D-Glycerate + NADP+ <=> Hydroxypyruvate + NADPH + H+ (R01392, EC 1.1.1.79, 1.1.1.81). Catalysed by glyoxylate/hydroxypyruvate reductase: RB548_19325, RB548_28320.
- D-Glycerate => 2-Phospho-D-glycerate. D-Glycerate + ATP <=> 2-Phospho-D-glycerate + ADP (R08572, EC 2.7.1.165). Catalysed by glycerate 2-kinase: RB548_18215, RB548_29455.
- 2-Phospho-D-glycerate <=> 3-Phospho-D-glycerate (R01518, EC 5.4.2.11, 5.4.2.12). Catalysed by 2,3-bisphosphoglycerate-dependent phosphoglycerate mutase: RB548_19375; 2,3-bisphosphoglycerate-independent phosphoglycerate mutase: gpmI (RB548_27300).

[Modules complete in this genome]
- Serine biosynthesis, glycerate-3P => serine (M00020)
- Threonine biosynthesis, aspartate => homoserine => threonine (M00018)
- Betaine biosynthesis, choline => betaine (M00555)
- Glycine cleavage system (M00621)
- Betaine degradation, bacteria, betaine => pyruvate (M00975)
- Ectoine degradation, ectoine => aspartate (M00919)
